EMBL GEMs Amycolatopsis saalfeldensis DSM 44993: Central Metabolism
Organism: Amycolatopsis saalfeldensis DSM 44993
4 reactions and 8 genes.
The model file names no subsystems; reactions are grouped by the subsystem or pathway that their identifiers have in BiGG, VMH, KEGG or MetaCyc, so a group may be only a fragment of its pathway.

1. Gamma-hydroxybutyrate dehydrogenase (NADPH), EC 1.1.1.-, 1.1.1.
   H+ + NADPH + Succinic semialdehyde ⇌ Gamma-hydroxybutyrate + NADP+  (cytosol)
   Genes: WP_091619099.1

2. Inositol 2-dehydrogenase, EC 1.1.1.18
   Myo-Inositol + NAD+ → H+ + NADH + 2-Inosose  (cytosol)
   Genes: WP_091619947.1 or WP_091623766.1

3. 3-oxoacid CoA-transferase (Succinyl-CoA: acetoacetate), EC 2.8.3.5
   Acetoacetate + Succinyl-CoA → Acetoacetyl-CoA + Succinate  (cytosol)
   Genes: WP_091627385.1 or (WP_091627385.1 and WP_091627388.1)

4. Fumarate reductase / succinate dehydrogenase (irreversible) (periplasmic, membrane potential dissipating)
   Menaquinone 8 [cytosol] + Succinate [cytosol] + 2 H+ [periplasm] → Fumarate [cytosol] + 2 H+ [cytosol] + Menaquinol 8 [cytosol]
   Genes: WP_091614123.1 and WP_091614126.1 and WP_091614129.1

Genes: WP_091614123.1, WP_091614126.1, WP_091614129.1, WP_091619099.1, WP_091619947.1, WP_091623766.1, WP_091627385.1, WP_091627388.1